GMP biosynthesis in Caldicellulosiruptor acetigenus I77R1B

Class: Purine metabolism. Proteins placed by automatic annotation (unreviewed entries).

Sub-pathway: GMP from XMP (L-Gln route)
Step 1 of 1: GMP synthase (glutamine-hydrolyzing) (EC 6.3.5.2). Genes: guaA (Calkr_1417, E4S8S2)
  XMP + L-glutamine + ATP + H2O = GMP + L-glutamate + AMP + diphosphate + 2 H(+) [RHEA:11680]
